A KEGG organism pathway
Organism: Antiquaquibacter oligotrophicus (Prokaryotes > Bacteria > Actinomycetota > Antiquaquibacter)
Genes are placed on KEGG's reference pathway by orthology. The organism may not use every step.

[Reactions]
L-Glutamate => gamma-L-Glutamyl-L-cysteine. ATP + L-Glutamate + L-Cysteine <=> ADP + Orthophosphate + gamma-L-Glutamyl-L-cysteine (R00894, EC 6.3.2.2). Catalysed by glutamate---cysteine ligase / carboxylate-amine ligase: LH407_04205.
Glutathione => Glutathione disulfide. Hydrogen peroxide + 2 Glutathione <=> Glutathione disulfide + 2 H2O (R00274, EC 1.11.1.9). Catalysed by glutathione peroxidase: LH407_00695.
Glutathione => Cys-Gly + L-Glutamate. Glutathione + H2O <=> Cys-Gly + L-Glutamate (R00494, EC 3.4.19.13). Catalysed by gamma-glutamyltranspeptidase / glutathione hydrolase: LH407_13895.
Cys-Gly => Glycine + L-Cysteine. Cys-Gly + H2O <=> L-Cysteine + Glycine (R00899, EC 3.4.11.1, 3.4.11.2). Catalysed by leucyl aminopeptidase: LH407_13990; aminopeptidase N: pepN (LH407_12850).
Glutathione + L-Amino acid => (5-L-Glutamyl)-L-amino acid + Cys-Gly. Glutathione + L-Amino acid <=> Cys-Gly + (5-L-Glutamyl)-L-amino acid (R01262, EC 2.3.2.2). Catalysed by gamma-glutamyltranspeptidase / glutathione hydrolase: LH407_13895.
R-S-Glutathione => R-S-Cysteinylglycine + L-Glutamate. R-S-Glutathione + H2O <=> R-S-Cysteinylglycine + L-Glutamate (R03916, EC 2.3.2.2). Catalysed by gamma-glutamyltranspeptidase / glutathione hydrolase: LH407_13895.
R-S-Cysteinylglycine => S-Substituted L-cysteine + Glycine. R-S-Cysteinylglycine + H2O <=> S-Substituted L-cysteine + Glycine (R04951, EC 3.4.11.1, 3.4.11.2). Catalysed by leucyl aminopeptidase: LH407_13990; aminopeptidase N: pepN.
NADP+ => NADPH. Isocitrate + NADP+ <=> 2-Oxoglutarate + CO2 + NADPH + H+ (R00267, EC 1.1.1.42). Catalysed by isocitrate dehydrogenase: LH407_05105.
NADP+ => NADPH. 6-Phospho-D-gluconate + NADP+ <=> D-Ribulose 5-phosphate + CO2 + NADPH + H+ (R01528, EC 1.1.1.44). Catalysed by 6-phosphogluconate dehydrogenase: gndA (LH407_03680), gnd (LH407_07335).
NADP+ => NADPH. beta-D-Glucose 6-phosphate + NADP+ <=> D-Glucono-1,5-lactone 6-phosphate + NADPH + H+ (R02736, EC 1.1.1.363, 1.1.1.49). Catalysed by glucose-6-phosphate 1-dehydrogenase: zwf (LH407_00460), zwf (LH407_08090), LH407_12590.

This pathway is Glutathione metabolism - Antiquaquibacter oligotrophicus.
KEGG pathway aog00480
Class: Metabolism > Metabolism of other amino acids
